Organism: Fluviicola chungangensis. Proteins placed by automatic annotation (unreviewed entries).

Sub-pathway: S-adenosyl-L-methionine from L-methionine
Step 1 of 1: methionine adenosyltransferase (EC 2.5.1.6). Genes: metK (FO442_13635, A0A556MNU0)
  L-methionine + ATP + H2O = S-adenosyl-L-methionine + phosphate + diphosphate [RHEA:21080]

Pathway: S-adenosyl-L-methionine biosynthesis (amino-acid biosynthesis) in Fluviicola chungangensis.
